Organism: Friedmanniomyces simplex. Proteins placed by automatic annotation (unreviewed entries).

Other members. Genes: B0A55_07141 (A0A4U0X993), B0A55_02228 (A0A4U0XT13)

Pathway: carnitine biosynthesis (amine and polyamine biosynthesis) in Friedmanniomyces simplex.
